LPS core biosynthesis in Desulfoprunum benzoelyticum

Class: Bacterial outer membrane biogenesis. Proteins placed by automatic annotation (unreviewed entries).

Member: lipid IVA 3-deoxy-D-manno-octulosonic acid transferase (EC 2.4.99.12). Genes: HNQ81_003136 (A0A840UWS1), HNQ81_002215 (A0A840V424)
  lipid IVA (E. coli) + CMP-3-deoxy-beta-D-manno-octulosonate = alpha-Kdo-(2->6)-lipid IVA (E. coli) + CMP + H(+) [RHEA:28066]
